One subsystem of KBase model GCF_000762265.1, a genome-scale metabolic model of Methanobacterium formicicum: 3 reactions and 2 genes.
The model file names no subsystems; reactions are grouped by the subsystem or pathway that their identifiers have in BiGG, VMH, KEGG or MetaCyc, so a group may be only a fragment of its pathway.

1. 1D-myo-Inositol 1-phosphate phosphohydrolase, EC 3.1.3.25
   H2O + Inositol 1-phosphate => Phosphate + L-Inositol  (cytosol)
   Genes: BRM9_RS09620

2. myo-Inositol-1-phosphate synthase
   Inositol 1-phosphate <=> D-glucose-6-phosphate  (cytosol)
   Genes: BRM9_RS04435

3. 1D-myo-Inositol 4-phosphate phosphohydrolase, EC 3.1.3.25
   H2O + Inositol 4-phosphate => Phosphate + L-Inositol  (cytosol)
   Genes: BRM9_RS09620

Subsystem: Inositol phosphate metabolism